Ribosome 50S subunit in Psychrosphaera aestuarii PSC101

Genome GCF_017948405.1 (Gammaproteobacteria); 33 of 33 orthologous groups present.

- RplA, Ribosomal protein L1 (COG0081): J9318_RS00380 (WP_210560561.1, 233 aa)
- RplB, Ribosomal protein L2 (COG0090): J9318_RS00590 (WP_155696655.1, 274 aa)
- RplC, Ribosomal protein L3 (COG0087): J9318_RS00605 (WP_210560584.1, 212 aa)
- RplD, Ribosomal protein L4 (COG0088): J9318_RS00600 (WP_210560583.1, 201 aa)
- RplE, Ribosomal protein L5 (COG0094): J9318_RS00545 (WP_210562316.1, 179 aa)
- RplF, Ribosomal protein L6P/L9E (COG0097): J9318_RS00530 (WP_210560577.1, 177 aa)
- RplI, Ribosomal protein L9 (COG0359): J9318_RS02745 (WP_210561021.1, 150 aa)
- RplJ, Ribosomal protein L10 (COG0244): J9318_RS00375 (WP_210560560.1, 162 aa)
- RplK, Ribosomal protein L11 (COG0080): J9318_RS00385 (WP_210560562.1, 142 aa)
- RplL, Ribosomal protein L7/L12 (COG0222): J9318_RS00370 (WP_210560559.1, 120 aa)
- RplM, Ribosomal protein L13 (COG0102): J9318_RS03760 (WP_210561343.1, 142 aa)
- RplN, Ribosomal protein L14 (COG0093): J9318_RS00555 (WP_155696642.1, 122 aa)
- RplO, Ribosomal protein L15 (COG0200): J9318_RS00510 (WP_210560574.1, 143 aa)
- RplP, Ribosomal protein L16/L10AE (COG0197): J9318_RS00570 (WP_155696648.1, 137 aa)
- RplQ, Ribosomal protein L17 (COG0203): J9318_RS00475 (WP_210560569.1, 133 aa)
- RplR, Ribosomal protein L18 (COG0256): J9318_RS00525 (WP_210560576.1, 116 aa)
- RplS, Ribosomal protein L19 (COG0335): J9318_RS04410 (WP_210561630.1, 122 aa)
- RplT, Ribosomal protein L20 (COG0292): J9318_RS08550 (WP_208832356.1, 119 aa)
- RplU, Ribosomal protein L21 (COG0261): J9318_RS03900 (WP_210561407.1, 103 aa)
- RplV, Ribosomal protein L22 (COG0091): J9318_RS00580 (WP_210560582.1, 109 aa)
- RplW, Ribosomal protein L23 (COG0089): J9318_RS00595 (WP_155696657.1, 101 aa)
- RplX, Ribosomal protein L24 (COG0198): J9318_RS00550 (WP_210560580.1, 104 aa)
- RplY, Ribosomal protein L25 (general stress protein Ctc) (COG1825): J9318_RS09365 (WP_210559671.1, 207 aa)
- RpmA, Ribosomal protein L27 (COG0211): J9318_RS03905 (WP_210561409.1, 85 aa)
- RpmB, Ribosomal protein L28 (COG0227): J9318_RS13765 (WP_155696463.1, 78 aa)
- RpmC, Ribosomal protein L29 (COG0255): J9318_RS00565 (WP_155696646.1, 64 aa)
- RpmD, Ribosomal protein L30/L7E (COG1841): J9318_RS00515 (WP_155696627.1, 60 aa)
- RpmE, Ribosomal protein L31 (COG0254): J9318_RS13325 (WP_210560367.1, 70 aa)
- RpmF, Ribosomal protein L32 (COG0333): J9318_RS06980 (WP_208832017.1, 54 aa)
- RpmG, Ribosomal protein L33 (COG0267): J9318_RS13760 (WP_105050859.1, 51 aa)
- RpmH, Ribosomal protein L34 (COG0230): J9318_RS01400 (WP_155696850.1, 44 aa)
- RpmI, Ribosomal protein L35 (COG0291): J9318_RS08555 (WP_210559526.1, 65 aa)
- RpmJ, Ribosomal protein L36 (COG0257): J9318_RS00500 (WP_105051509.1, 37 aa)
